Menaquinone biosynthesis in Aeromicrobium erythreum

Class: Quinol/quinone metabolism. Proteins placed by automatic annotation (unreviewed entries).

Sub-pathway: menaquinol from 1,4-dihydroxy-2-naphthoate
Step 1 of 2: 1,4-dihydroxy-2-naphthoate polyprenyltransferase (EC 2.5.1.74). Genes: menA (AERYTH_03205, A0A0U4B7D4)
  an all-trans-polyprenyl diphosphate + 1,4-dihydroxy-2-naphthoate + H(+) = a 2-demethylmenaquinol + CO2 + diphosphate [RHEA:26478]
Step 2 of 2: demethylmenaquinone methyltransferase (EC 2.1.1.163). Genes: menG (AERYTH_03250, A0A0U4CSG2)
  a 2-demethylmenaquinol + S-adenosyl-L-methionine = a menaquinol + S-adenosyl-L-homocysteine + H(+) [RHEA:42640]

Not placed at a step:
Member: o-succinylbenzoate synthase (EC 4.2.1.113). Genes: menC (AERYTH_03225, A0A0U3SZ55)
  (1R,6R)-6-hydroxy-2-succinyl-cyclohexa-2,4-diene-1-carboxylate = 2-succinylbenzoate + H2O [RHEA:10196]
Member: 2-succinyl-5-enolpyruvyl-6-hydroxy-3-cyclohexene-1-carboxylic-acid synthase (EC 2.2.1.9). Genes: menD (AERYTH_03230, A0A0U4B6Y5)
  isochorismate + 2-oxoglutarate + H(+) = 5-enolpyruvoyl-6-hydroxy-2-succinyl-cyclohex-3-ene-1-carboxylate + CO2 [RHEA:25593]
Member: 1,4-dihydroxy-2-naphthoyl-CoA synthase (EC 4.1.3.36). Genes: menB (AERYTH_15410, A0A0U4BLK7)
  2-succinylbenzoyl-CoA + H(+) = 1,4-dihydroxy-2-naphthoyl-CoA + H2O [RHEA:26562]
